196024.108 (emmamglass/ProbioticsAndWomensHealth): One carbon pool by folate
Organism: Aeromonas dhakensis
15 reactions and 21 genes.
The model file names no subsystems; reactions are grouped by the subsystem or pathway that their identifiers have in BiGG, VMH, KEGG or MetaCyc, so a group may be only a fragment of its pathway.
Gene identifiers with a prefix, such as ahd:AI20_05795, appear to be sequence matches in KEGG and can belong to other species.

reaction | equation | compartment | EC | gene rule | PMID
5-Formyltetrahydrofolate Cyclo-Ligase | 5-Formyltetrahydrofolate + ATP -> 5-10-Methenyltetrahydrofolate + ADP + Phosphate | cytosol | 6.3.3.2 | ahd:AI20_05795 | -
N2-Formyl-N1-(5-phospho-D-ribosyl)glycinamide formyltransferase | 2 H+ + Tetrahydrofolate + N-Formyl-GAR <-> GAR + H2O + 5-10-Methenyltetrahydrofolate | cytosol | 2.1.2.2 | ahd:AI20_05230 or ahd:AI20_07625 | -
Methenyltetrahydrofolate Cyclohydrolase | H+ + 10-Formyltetrahydrofolate <-> H2O + 5-10-Methenyltetrahydrofolate | cytosol | 3.5.4.9 | adh:CK627_16740 | -
Methylenetetrahydrofolate Dehydrogenase (Nadp+) | NADPH + 5-10-Methenyltetrahydrofolate <-> NADP + 5-10-Methylenetetrahydrofolate | cytosol | 1.5.1.5 | adh:CK627_16740 | -
5-Methyltetrahydrofolate:Nad+ Oxidoreductase | NADH + H+ + 5-10-Methylenetetrahydrofolate <-> NAD + 5-Methyltetrahydrofolate | cytosol | 1.5.1.20 | aha:AHA_3949 | -
5,10-methylenetetrahydrofolate reductase (FADH)-(NADP) | NADPH + H+ + 5-10-Methylenetetrahydrofolate <-> NADP + 5-Methyltetrahydrofolate | cytosol | 1.5.1.20 | aha:AHA_3949 | -
RXN-6321 | H+ + 5-Formyltetrahydrofolate -> H2O + 5-10-Methenyltetrahydrofolate | cytosol | 2.1.2.10 | msd:MYSTI_06963 or adh:CK627_17410 | -
5,6,7,8-Tetrahydrofolate:Nadp+ Oxidoreductase | Folate + 2 NADPH + 2 H+ <-> 2 NADP + Tetrahydrofolate | cytosol | 1.5.1.3 | nom:AAT17_06395 or this:HZT40_08735 or adh:CK627_08840 | -
5,6,7,8-tetrahydrofolate:NADP+ oxidoreductase | NADP + Tetrahydrofolate <-> NADPH + H+ + Dihydrofolate | cytosol | 1.5.1.3 | nom:AAT17_06395 or adh:CK627_02565 or this:HZT40_08735 or adh:CK627_08840 | -
Dihydrofolate:NAD+ oxidoreductase | Dihydrofolate + NAD <-> NADH + H+ + Folate | cytosol | 1.5.1.3 | nom:AAT17_06395 or this:HZT40_08735 or adh:CK627_08840 | -
5,6,7,8-Tetrahydrofolate:NAD+ oxidoreductase | 2 NAD + Tetrahydrofolate <-> 2 NADH + 2 H+ + Folate | cytosol | 1.5.1.3 | nom:AAT17_06395 or this:HZT40_08735 or adh:CK627_08840 | -
Dihydrofolate:NADP+ oxidoreductase | NADP + Dihydrofolate <-> NADPH + H+ + Folate | cytosol | 1.5.1.3 | nom:AAT17_06395 or this:HZT40_08735 or adh:CK627_08840 | -
5,6,7,8-Tetrahydrofolate:NAD+ oxidoreductase | NADH + H+ + Dihydrofolate <-> NAD + Tetrahydrofolate | cytosol | 1.5.1.3 | nom:AAT17_06395 or adh:CK627_02565 or this:HZT40_08735 or adh:CK627_08840 | -
10-Formyltetrahydrofolate:L-methionyl-tRNA N-formyltransferase | 10-Formyltetrahydrofolate + L-Methionyl-tRNA <-> N-Formylmethionyl-tRNA + H+ + Tetrahydrofolate | cytosol | 2.1.2.9 | aha:AHA_4155 or eat:EAT1b_2867 or cdn:BN940_10766 or mms:mma_0748 or adh:CK627_05065 or haxi:HAALTHF_00280n or esi:Exig_1926 or para:BTO02_28405 or srb:P148_SR1C001G0826 | -
Formate--Tetrahydrofolate Ligase | ATP + Formate + Tetrahydrofolate <-> ADP + Phosphate + 10-Formyltetrahydrofolate | cytosol | 6.3.4.3 | ahd:AI20_11145 | -